DTTP biosynthesis in Aristophania vespae

Class: Pyrimidine metabolism. Proteins placed by automatic annotation (unreviewed entries).

Member: thymidylate synthase (FAD) (EC 2.1.1.148). Genes: thyX (GT348_00365, A0A6P1NJE0)
  dUMP + (6R)-5,10-methylene-5,6,7,8-tetrahydrofolate + NADPH + H(+) = dTMP + (6S)-5,6,7,8-tetrahydrofolate + NADP(+) [RHEA:29043]
